Mismatch repair - Serratia fonticola GS2
KEGG pathway sfg03430
Organism: Serratia fonticola GS2 (Prokaryotes > Bacteria > Enterobacteria > Serratia)
Genes are placed on KEGG's reference pathway by orthology. The organism may not use every step.
Class: Genetic Information Processing > Replication and repair

DNA mismatch repair (MMR) is a highly conserved biological pathway that plays a key role in maintaining genomic stability. MMR corrects DNA mismatches generated during DNA replication, thereby preventing mutations from becoming permanent in dividing cells. MMR also suppresses homologous recombination and was recently shown to play a role in DNA damage signaling. Defects in MMR are associated with genome-wide instability, predisposition to certain types of cancer including HNPCC, resistance to certain chemotherapeutic agents, and abnormalities in meiosis and sterility in mammalian systems. The Escherichia coli MMR pathway has been extensively studied and is well characterized. In E. coli, the mismatch-activated MutS-MutL-ATP complex licenses MutH to incise the nearest unmethylated GATC sequence. UvrD and an exonuclease generate a gap. This gap is filled by pol III and DNA ligase. The GATC sites are then methylated by Dam. Several human MMR proteins have been identified based on their homology to E. coli MMR proteins. These include human homologs of MutS and MutL. Although E. coli MutS and MutL proteins are homodimers, human MutS and MutL homologs are heterodimers. The role of hemimethylated dGATC sites as a signal for strand discrimination is not conserved from E. coli to human. Human MMR is presumed to be nick-directed in vivo, and is thought to discriminate daughter and template strands using a strand-specific nick.

## Genes
  AV650_08140: DNA mismatch repair protein MutS [K03555]
  AV650_05625: DNA mismatch repair protein MutL [K03572]
  AV650_24730: DNA mismatch repair protein MutH [K03573]
  uvrD (AV650_01635): DNA helicase II [K03657; EC 5.6.2.4]
  sbcB (AV650_20595): exodeoxyribonuclease I [K01141; EC 3.1.11.1]
  xseA (AV650_23395): exodeoxyribonuclease VII large subunit [K03601; EC 3.1.11.6]
  AV650_09765: exodeoxyribonuclease VII small subunit [K03602; EC 3.1.11.6]
  AV650_19075: DNA polymerase III subunit epsilon [K10857; EC 3.1.11.-]
  AV650_25000: single-stranded-DNA-specific exonuclease RecJ [K07462; EC 3.1.-.-]
  AV650_00705: single-stranded DNA-binding protein [K03111]
  AV650_27545: single-stranded DNA-binding protein [K03111]
  AV650_15345: single-stranded DNA-binding protein [K03111]
  AV650_22260: single-stranded DNA-binding protein [K03111]
  dnaE (AV650_24430): DNA polymerase III subunit alpha [K02337; EC 2.7.7.7]
  AV650_02865: DNA polymerase III subunit beta [K02338; EC 2.7.7.7]
  AV650_10045: DNA polymerase III subunit gamma/tau [K02343; EC 2.7.7.7]
  holA (AV650_10865): DNA polymerase III subunit delta [K02340; EC 2.7.7.7]
  AV650_14675: DNA polymerase III subunit delta' [K02341; EC 2.7.7.7]
  AV650_08875: DNA polymerase III subunit epsilon [K02342; EC 2.7.7.7]
  AV650_19060: DNA polymerase III subunit theta [K02345; EC 2.7.7.7]
  AV650_20590: DNA polymerase II [K02345; EC 2.7.7.7]
  AV650_06290: DNA polymerase III subunit chi [K02339; EC 2.7.7.7]
  AV650_06840: DNA polymerase III subunit psi [K02344; EC 2.7.7.7]
  ligB (AV650_03365): aromatic ring-opening dioxygenase LigB [K01972; EC 6.5.1.2]
  ligA (AV650_22635): DNA ligase (NAD(+)) LigA [K01972; EC 6.5.1.2]
  AV650_04760: DNA adenine methylase [K06223; EC 2.1.1.72]
  AV650_03715: adenine methylase [K06223; EC 2.1.1.72]
  AV650_14350: adenine methylase [K06223; EC 2.1.1.72]
  AV650_14335: DNA methylase [K06223; EC 2.1.1.72]
